Organism: Triticum aestivum
Source: MapMan bin assignment (PLAZA 5.0)

Genes assigned to this bin (25):
- LOC123054698 (histone-lysine N-methyltransferase ATXR2)
- LOC123077721 (histone-lysine N-methyltransferase ATX4)
- LOC123154611 (histone-lysine N-methyltransferase ATXR3)
- LOC123069200 (histone-lysine N-methyltransferase ATX4)
- LOC123111528 (histone-lysine N-methyltransferase TRX1)
- LOC123084790 (methyltransferase FGSG_00040-like)
- LOC123078695 (histone-lysine N-methyltransferase ATX4)
- LOC123148392 (histone-lysine N-methyltransferase ATXR4)
- LOC123161185 (histone-lysine N-methyltransferase ATXR3)
- LOC123061629 (histone-lysine N-methyltransferase ATX4)
- TraesCS5A03G0108400
- LOC123165724 (histone-lysine N-methyltransferase ATXR4)
- LOC123098567 (methyltransferase FGSG_00040)
- LOC123120785 (histone-lysine N-methyltransferase TRX1)
- LOC123093297 (methyltransferase FGSG_00040-like)
- TraesCS5D03G0129200
- LOC123168179 (histone-lysine N-methyltransferase ATXR3)
- LOC123070248 (histone-lysine N-methyltransferase ATX4)
- TraesCS7D03G0757500
- TraesCS5B03G0119800
- LOC123060691 (histone-lysine N-methyltransferase ATX4)
- LOC123190547 (histone-lysine N-methyltransferase ATXR2)
- LOC123103332 (histone-lysine N-methyltransferase TRX1)
- LOC123046857 (histone-lysine N-methyltransferase ATXR2)
- LOC123160603 (histone-lysine N-methyltransferase ATXR4)

MapMan bin: Chromatin organisation > post-translational histone modification > histone lysine methylation > class-III histone methyltransferase (Trithorax)
Identifier: 12.3.3.4
Parent bin: Chromatin organisation > post-translational histone modification > histone lysine methylation
